# Lipoic Acid Metabolism (SMP0121070, PW122339)

Organism: Drosophila melanogaster
Category: Metabolite Pathway / Metabolic

## Summary
Lipoic acid is a compound derived from octanoic acid that is used as a cofactor in at least five enzyme systems, and is present in at least small amounts in most foods.However, these sources are covalently bound to other molecules, and aren't usable. Due to this, supplements of lipoic acid are synthesized chemically rather than obtained through natural sources. This pathway takes place entirely in the mitochondria, and begins with octanoyl bound to an acyl-carrier protein (ACP) from fatty acid biosynthesis. It can interact with lipoyl synthase to form lipoyl-ACP, after which it interacts with putative lipoyl transease in order to form protein N6-(lipoyl)lysine. Octanoyl-ACP can also interact with those enzymes in the opposite order, first the putative lipoyltransferase 2, forming protein N6-(octanoyl)lysine, and then lipoyl synthase to form protein N6-(lipoyl)lysine. At the same time, lipoic acid can interact with a lipoate protein ligase, consisting of a currently unknown protein, adding a lipoyl-carrier protein-L-lysine, also forming a protein N6-(lipoyl)lysine. Finally, lipoic acid can form lipoyl-AMP after a reaction catalyzed by the same lipoate protein ligase, which can then interact with lipoyltransferase 1 to form the protein N6-(lipoyl)lysine. This is the final and only product of this pathway.

## Reactions
1. Adenosine triphosphate + a [lipoyl-carrier protein]-L-lysine + Lipoic Acid => Pyrophosphate + Protein N6-(lipoyl)lysine + Adenosine monophosphate; in Mitochondrion
2. 2 S-Adenosylmethionine + Octanoyl-[acyl-carrier protein] + 2 Sulfur Donor => 2 L-Methionine + Lipoyl-ACP + 2 5'-Deoxyadenosine; catalysed by Lipoyl synthase, mitochondrial (Las); EC 2.8.1.8; in Mitochondrion
3. a [lipoyl-carrier protein]-L-lysine + Lipoyl-ACP => Protein N6-(lipoyl)lysine + Acyl-carrier protein; catalysed by Putative lipoyltransferase 2, mitochondrial (Lipt2); EC 2.3.1.181; in Mitochondrion
4. Adenosine triphosphate + Lipoic Acid => Lipoyl-AMP + Pyrophosphate; in Mitochondrion
5. Lipoyl-AMP + a [lipoyl-carrier protein]-L-lysine => Protein N6-(lipoyl)lysine + Adenosine monophosphate; catalysed by LD05679p (Lipt1); in Mitochondrion
6. Octanoyl-[acyl-carrier protein] + a [lipoyl-carrier protein]-L-lysine => Protein N6-(octanoyl)lysine + Acyl-carrier protein; catalysed by Putative lipoyltransferase 2, mitochondrial (Lipt2); EC 2.3.1.181; in Mitochondrion
7. 2 S-Adenosylmethionine + Protein N6-(octanoyl)lysine + 2 Sulfur Donor => Protein N6-(lipoyl)lysine + 2 L-Methionine + 2 5'-Deoxyadenosine; catalysed by Lipoyl synthase, mitochondrial (Las); in Mitochondrion

## Linked pathways
Fatty acid biosynthesis via Octanoyl-[acyl-carrier protein]

## Proteins
Lipoyl-ACP; Octanoyl-[acyl-carrier protein]; Protein N6-(octanoyl)lysine; Protein N6-(lipoyl)lysine; Acyl-carrier protein; Lipoyl synthase, mitochondrial (Las, Q7JQW6); Putative lipoyltransferase 2, mitochondrial (Lipt2, Q9VN27); LD05679p (Lipt1, Q8SX78)

## Metabolites
5'-Deoxyadenosine; Adenosine monophosphate; Adenosine triphosphate; L-Methionine; Lipoic Acid; Lipoyl-AMP; Pyrophosphate; S-Adenosylmethionine; Sulfur Donor; a [lipoyl-carrier protein]-L-lysine

## References
PMID 16246025, PMID 10103005, PMID 8206978, PMID 9405389, PMID 11382754, PMID 16043486, PMID 9808738, PMID 10671542, PMID 11427685, PMID 8206909, PMID 14700636, PMID 15642479, PMID 10731132